AMP biosynthesis via salvage pathway in Acetobacter tropicalis

Class: Purine metabolism. Proteins placed by automatic annotation (unreviewed entries).

Sub-pathway: AMP from ADP
Step 1 of 1: adenylate kinase (EC 2.7.4.3). Genes: adk (AtDm6_0423, A0A094YZN8)
  AMP + ATP = 2 ADP [RHEA:12973]

Sub-pathway: AMP from adenine
Step 1 of 1: adenine phosphoribosyltransferase (EC 2.4.2.7). Genes: apt (AtDm6_2220, A0A094YPV6)
  AMP + diphosphate = 5-phospho-alpha-D-ribose 1-diphosphate + adenine [RHEA:16609]
